EMBL GEMs Anaerosporomusa subterranea RU4: Glyoxylate Metabolism
Organism: Anaerosporomusa subterranea RU4
4 reactions and 4 genes.
The model file names no subsystems; reactions are grouped by the subsystem or pathway that their identifiers have in BiGG, VMH, KEGG or MetaCyc, so a group may be only a fragment of its pathway.

1. Glyoxalate carboligase, EC 4.1.1.47
   2 Glyoxylate + H+ => 2-Hydroxy-3-oxopropanoate + CO2  (cytosol)
   Genes: WP_066244963.1

2. Glycerate kinase, EC 2.7.1.31
   ATP + (R)-Glycerate => 3-Phospho-D-glycerate + ADP + H+  (cytosol)
   Genes: WP_066242172.1

3. Glycolate dehydrogenase (NAD), EC 1.1.1.79
   Glyoxylate + H+ + NADH => Glycolate + NAD+  (cytosol)
   Genes: WP_066240578.1 or WP_066245515.1

4. Glycolate dehydrogenase (NADP), EC 1.1.1.79
   Glyoxylate + H+ + NADPH => Glycolate + NADP+  (cytosol)
   Genes: WP_066240578.1 or WP_066245515.1